# Chromatin organisation > post-translational histone modification > histone methylation > lysine methylation > class-I histone methyltransferase activities > PRC2 histone methylation complex

Organism: Glycine max
Source: MapMan bin assignment (MapMan store resource 533)

Chromatin organisation > post-translational histone modification > histone methylation > lysine methylation > class-I histone methyltransferase activities > PRC2 histone methylation complex > VRN/FIS/EMF core subcomplexes (19):
LOC100816782, LOC100798991, LOC100799832, LOC100791431, LOC100788459, LOC100807112, LOC100785120, LOC100127417, LOC100808730, LOC100815591, LOC100796217, LOC100791821, LOC106798111, LOC100809840, LOC100795451, LOC100795288, LOC100127416, LOC100814462, glyma.19g216600

Chromatin organisation > post-translational histone modification > histone methylation > lysine methylation > class-I histone methyltransferase activities > PRC2 histone methylation complex > associated protein factors (30):
- LOC100776590 (uncharacterized LOC100776590)
- LOC100779583 (telomere repeat-binding factor 2)
- LOC100780157 (VIN3-like protein 1)
- LOC100780698 (telomere repeat-binding factor 1)
- LOC100785502 (VIN3-like protein 3)
- LOC100785989 (2-oxoglutarate and iron-dependent oxygenase domain-containing protein CP2)
- LOC100791879 (uncharacterized protein At1g51745)
- LOC100794721 (VIN3-like protein 2)
- LOC100796539 (telomere repeat-binding factor 2)
- LOC100798154 (2-oxoglutarate and iron-dependent oxygenase domain-containing protein CP2)
- LOC100803255 (2-oxoglutarate and iron-dependent oxygenase domain-containing protein ICU11)
- LOC100811137 (protein BLISTER)
- LOC100812049 (2-oxoglutarate and iron-dependent oxygenase domain-containing protein CP2)
- LOC100815645 (VIN3-like protein 1)
- LOC100816128 (VIN3-like protein 1)
- LOC100816390 (2-oxoglutarate and iron-dependent oxygenase domain-containing protein CP2)
- LOC100816714 (VIN3-like protein 1)
- LOC100817279 (protein BLISTER)
- LOC100817435 (uncharacterized protein At1g51745)
- LOC100818717 (2-oxoglutarate and iron-dependent oxygenase domain-containing protein CP2)
- LOC100819331 (VIN3-like protein 2)
- LOC100820128 (VIN3-like protein 2)
- LOC102663205 (uncharacterized LOC102663205)
- LOC102663865 (uncharacterized protein At1g51745)
- LOC102666378 (uncharacterized protein At1g51745)
- LOC102667517 (uncharacterized protein At1g51745)
- LOC102669790 (uncharacterized protein At1g51745)
- LOC778165 (telomere repeat-binding factor 2)
- MYB55 (MYB transcription factor)
- MYB85 (MYB transcription factor MYB85)

Identifier: 12.3.1.1.2.1
Parent bin: Chromatin organisation > post-translational histone modification > histone methylation > lysine methylation > class-I histone methyltransferase activities
Child terms with annotated genes: Chromatin organisation > post-translational histone modification > histone methylation > lysine methylation > class-I histone methyltransferase activities > PRC2 histone methylation complex > VRN/FIS/EMF core subcomplexes (19); Chromatin organisation > post-translational histone modification > histone methylation > lysine methylation > class-I histone methyltransferase activities > PRC2 histone methylation complex > associated protein factors (30)
